L-methionine biosynthesis via de novo pathway in Cupriavidus necator H16

Class: Amino-acid biosynthesis. Proteins placed by automatic annotation (unreviewed entries).

Sub-pathway: L-homocysteine from O-succinyl-L-homoserine
Step 1 of 1. Genes: metB (H16_A2606, Q0K8I3)
  O-succinyl-L-homoserine + hydrogen sulfide = L-homocysteine + succinate [RHEA:27826]

Sub-pathway: L-homoserine from L-aspartate
Step 1 of 3: aspartate kinase (EC 2.7.2.4). Genes: lysC (H16_A1225, Q0KCA5)
  L-aspartate + ATP = 4-phospho-L-aspartate + ADP [RHEA:23776]
Step 2 of 3: aspartate-semialdehyde dehydrogenase (EC 1.2.1.11). Genes: asd (H16_A2618, Q0K8H1)
  L-aspartate 4-semialdehyde + phosphate + NADP(+) = 4-phospho-L-aspartate + NADPH + H(+) [RHEA:24284]

Sub-pathway: L-methionine from L-homocysteine (MetH route)
Step 1 of 1: methionine synthase (EC 2.1.1.13). Genes: metH (H16_A0151, Q0KFB8)
  (6S)-5-methyl-5,6,7,8-tetrahydrofolate + L-homocysteine = (6S)-5,6,7,8-tetrahydrofolate + L-methionine [RHEA:11172]

Not placed at a step:
Other members. Genes: thrA (H16_A2266, Q0K9F8)
